A KEGG organism pathway
Organism: Allocoprobacillus halotolerans (Prokaryotes > Bacteria > other Bacillota > Allocoprobacillus)
Genes are placed on KEGG's reference pathway by orthology. The organism may not use every step.

[Reaction sequence 1 (genes listed for only part of it)]
1. CO2 + D-Ribulose 1,5-bisphosphate => 3-Phospho-D-glycerate. Reaction R00024. No gene is listed for this step.
2. 3-Phospho-D-glycerate => 3-Phospho-D-glyceroyl phosphate. ATP + 3-Phospho-D-glycerate <=> ADP + 3-Phospho-D-glyceroyl phosphate (R01512, EC 2.7.2.3). Catalysed by phosphoglycerate kinase: NMU03_09060.
3. 3-Phospho-D-glyceroyl phosphate => D-Glyceraldehyde 3-phosphate. D-Glyceraldehyde 3-phosphate + Orthophosphate + NAD+ <=> 3-Phospho-D-glyceroyl phosphate + NADH + H+ (R01061, EC 1.2.1.12). Catalysed by glyceraldehyde 3-phosphate dehydrogenase (phosphorylating): gap (NMU03_02355).
4. D-Glyceraldehyde 3-phosphate <=> Glycerone phosphate (R01015, EC 5.3.1.1). Catalysed by triosephosphate isomerase (TIM): tpiA (NMU03_09065).
5. D-Glyceraldehyde 3-phosphate + Glycerone phosphate => D-Fructose 1,6-bisphosphate. D-Fructose 1,6-bisphosphate <=> Glycerone phosphate + D-Glyceraldehyde 3-phosphate (R01068, EC 4.1.2.13). Catalysed by fructose-bisphosphate aldolase, class II: fba (NMU03_03300).
6. D-Fructose 1,6-bisphosphate => D-Fructose 6-phosphate. Reaction R00762. No gene is listed for this step.
7. D-Fructose 6-phosphate + D-Glyceraldehyde 3-phosphate <=> D-Erythrose 4-phosphate + D-Xylulose 5-phosphate (R01067, EC 2.2.1.1). Catalysed by transketolase: tkt (NMU03_14405).
8. D-Erythrose 4-phosphate + Glycerone phosphate => Sedoheptulose 1,7-bisphosphate. Sedoheptulose 1,7-bisphosphate <=> Glycerone phosphate + D-Erythrose 4-phosphate (R01829, EC 4.1.2.13). Catalysed by fructose-bisphosphate aldolase, class II: fba.
9. From the product of step 7: D-Erythrose 4-phosphate + D-Fructose 6-phosphate => Sedoheptulose 7-phosphate + D-Glyceraldehyde 3-phosphate. Reaction R08575. No gene is listed for this step.
10. From the product of step 8: Sedoheptulose 1,7-bisphosphate => Sedoheptulose 7-phosphate. Reaction R01845. No gene is listed for this step.
11. Sedoheptulose 7-phosphate + D-Glyceraldehyde 3-phosphate <=> D-Ribose 5-phosphate + D-Xylulose 5-phosphate (R01641, EC 2.2.1.1). Catalysed by transketolase: tkt.
12. D-Ribose 5-phosphate <=> D-Ribulose 5-phosphate (R01056, EC 5.3.1.6). Catalysed by ribose 5-phosphate isomerase B: rpiB (NMU03_06230), rpiB (NMU03_02055).
13. From the product of step 11: D-Xylulose 5-phosphate => D-Ribulose 5-phosphate. D-Ribulose 5-phosphate <=> D-Xylulose 5-phosphate (R01529, EC 5.1.3.1). Catalysed by ribulose-phosphate 3-epimerase: NMU03_02065.
14. D-Ribulose 5-phosphate => D-Ribulose 1,5-bisphosphate. Reaction R01523. No gene is listed for this step.

[Further reactions]
Pyruvate => Phosphoenolpyruvate. ATP + Pyruvate + Orthophosphate <=> AMP + Phosphoenolpyruvate + Diphosphate (R00206, EC 2.7.9.1). Catalysed by pyruvate, orthophosphate dikinase: ppdK (NMU03_14845).
Oxaloacetate => Phosphoenolpyruvate. ATP + Oxaloacetate <=> ADP + Phosphoenolpyruvate + CO2 (R00341, EC 4.1.1.49). Catalysed by phosphoenolpyruvate carboxykinase (ATP): NMU03_09010.

This pathway is Carbon fixation in photosynthetic organisms - Allocoprobacillus halotolerans.
KEGG pathway ahq00710
Class: Metabolism > Energy metabolism
